Organism: Cardamine hirsuta
Source: MapMan bin assignment (PLAZA 5.0)

Monomeric (6):
CARHR045560, CARHR162940, CARHR210440, CARHR253600, CARHR259180, CARHR294330

MapMan bin: Protein homeostasis > ubiquitin-proteasome system > ubiquitin-fold protein conjugation > ubiquitin conjugation (ubiquitylation) > ubiquitin-ligase E3 activities > HECT-type E3 ligase activities
Identifier: 19.2.2.1.4.1
Parent bin: Protein homeostasis > ubiquitin-proteasome system > ubiquitin-fold protein conjugation > ubiquitin conjugation (ubiquitylation) > ubiquitin-ligase E3 activities
Child terms with annotated genes: Protein homeostasis > ubiquitin-proteasome system > ubiquitin-fold protein conjugation > ubiquitin conjugation (ubiquitylation) > ubiquitin-ligase E3 activities > HECT-type E3 ligase activities > monomeric E3 ubiquitin ligase (HECT) (6)
